Organism: Mus musculus
Source: Rat Genome Database disease ontology annotations
Evidence codes: ISO sequence orthology

Genes annotated directly (1):
- Fan1 (FANCD2/FANCI-associated nuclease 1): ISO from CTD PMID:22772369

Disease: Megalocytic Interstitial Nephritis
Identifier: DOID:9004652
Synonyms: Transplant megalocytic interstitial nephritis (type)
Parent terms: is a interstitial nephritis
